Complex: Predicted complex EMX2-MSH3
Organism: Homo sapiens
Complex Portal accession: CPX-23342

Components:
MSH3 (DNA mismatch repair protein Msh3, UniProt P20585)
EMX2 (Homeobox protein EMX2, UniProt Q04743)

hu.MAP: huMAP3_11243.1
Evidence: machine learning method evidence used in automatic assertion (ECO:0008004)